One subsystem of EMBL GEMs Bizionia echini DSM 23925, a genome-scale metabolic model of Bizionia echini DSM 23925: 4 reactions and 3 genes.
The model file names no subsystems; reactions are grouped by the subsystem or pathway that their identifiers have in BiGG, VMH, KEGG or MetaCyc, so a group may be only a fragment of its pathway.

1. DCMP deaminase, EC 3.5.4.12
   DCMP + H+ + H2O <-> DUMP + Ammonium  (cytosol)
   Genes: WP_092206467.1

2. ITP:cytidine 5'-phosphotransferase, EC 2.7.1.48
   Cytidine + ITP -> CMP + H+ + IDP  (cytosol)
   Genes: WP_092207834.1

3. Pyruvate kinase(5), EC 2.7.1.40
   H+ + IDP + Phosphoenolpyruvate -> ITP + Pyruvate  (cytosol)
   Genes: WP_092206298.1

4. Uridine kinase (ITP:Uridine), EC 2.7.1.48
   ITP + Uridine -> H+ + IDP + UMP  (cytosol)
   Genes: WP_092207834.1

Genes: WP_092206467.1, WP_092207834.1, WP_092206298.1

Subsystem: Pyrimidine metabolism